Lipoprotein biosynthesis (diacylglyceryl transfer) in Saonia flava

Class: Protein modification. Proteins placed by automatic annotation (unreviewed entries).

Member: phosphatidylglycerol--prolipoprotein diacylglyceryl transferase (EC 2.5.1.145). Genes: lgt (GGR42_003077, A0A846QUF8)
  L-cysteinyl-[prolipoprotein] + a 1,2-diacyl-sn-glycero-3-phospho-(1'-sn-glycerol) = an S-1,2-diacyl-sn-glyceryl-L-cysteinyl-[prolipoprotein] + sn-glycerol 1-phosphate + H(+) [RHEA:56712]
